AMP biosynthesis via salvage pathway in Pimelobacter simplex

Class: Purine metabolism. Proteins placed by automatic annotation (unreviewed entries).

Sub-pathway: AMP from ADP
Step 1 of 1: adenylate kinase (EC 2.7.4.3). Genes: adk (KR76_21180, A0A0A1DPW5)
  AMP + ATP = 2 ADP [RHEA:12973]

Sub-pathway: AMP from adenine
Step 1 of 1: adenine phosphoribosyltransferase (EC 2.4.2.7). Genes: apt (KR76_14825, A0A0A1DRH3)
  AMP + diphosphate = 5-phospho-alpha-D-ribose 1-diphosphate + adenine [RHEA:16609]
